Organism: Aegotheles bennettii. Proteins placed by automatic annotation (unreviewed entries).

Member: diacylglycerol kinase (ATP) (EC 2.7.1.107). Genes: Dgkh (AEGBEN_R10851, A0A7K6U372)
  a 1,2-diacyl-sn-glycerol + ATP = a 1,2-diacyl-sn-glycero-3-phosphate + ADP + H(+) [RHEA:10272]
  1,2-di-(9Z-octadecenoyl)-sn-glycerol + ATP = 1,2-di-(9Z-octadecenoyl)-sn-glycero-3-phosphate + ADP + H(+) [RHEA:40327]
Member: diacylglycerol kinase (ATP) (EC 2.7.1.107). Genes: Dgkb_1 (AEGBEN_R10010, A0A7K6UIF7)
  a 1,2-diacyl-sn-glycerol + ATP = a 1,2-diacyl-sn-glycero-3-phosphate + ADP + H(+) [RHEA:10272]
  1,2-di-(9Z-octadecenoyl)-sn-glycerol + ATP = 1,2-di-(9Z-octadecenoyl)-sn-glycero-3-phosphate + ADP + H(+) [RHEA:40327]
  1-octadecanoyl-2-(5Z,8Z,11Z,14Z-eicosatetraenoyl)-sn-glycerol + ATP = 1-octadecanoyl-2-(5Z,8Z,11Z,14Z-eicosatetraenoyl)-sn-glycero-3-phosphate + ADP + H(+) [RHEA:40323]
  1,2-didecanoyl-sn-glycerol + ATP = 1,2-didecanoyl-sn-glycero-3-phosphate + ADP + H(+) [RHEA:43428]
Member: diacylglycerol kinase (ATP) (EC 2.7.1.107). Genes: Dgke (AEGBEN_R04567, A0A7K6TRU6)
  a 1,2-diacyl-sn-glycerol + ATP = a 1,2-diacyl-sn-glycero-3-phosphate + ADP + H(+) [RHEA:10272]
  1,2-di-(9Z-octadecenoyl)-sn-glycerol + ATP = 1,2-di-(9Z-octadecenoyl)-sn-glycero-3-phosphate + ADP + H(+) [RHEA:40327]
  1-octadecanoyl-2-(9Z,12Z)-octadecadienoyl-sn-glycerol + ATP = 1-octadecanoyl-2-(9Z,12Z-octadecadienoyl)-sn-glycero-3-phosphate + ADP + H(+) [RHEA:40339]
  1-eicosanoyl-2-(5Z,8Z,11Z,14Z)-eicosatetraenoyl-sn-glycerol + ATP = 1-eicosanoyl-2-(5Z,8Z,11Z,14Z)-eicosatetraenoyl-sn-glycero-3-phosphate + ADP + H(+) [RHEA:40331]
  1,2-di-(5Z,8Z,11Z,14Z)-eicosatetraenoyl-sn-glycerol + ATP = 1,2-di-(5Z,8Z,11Z,14Z)-eicosatetraenoyl-sn-glycero-3-phosphate + ADP + H(+) [RHEA:40351]
  1-hexadecanoyl-2-(5Z,8Z,11Z,14Z-eicosatetraenoyl)-sn-glycerol + ATP = 1-hexadecanoyl-2-(5Z,8Z,11Z,14Z-eicosatetraenoyl)-sn-glycero-3-phosphate + ADP + H(+) [RHEA:40335]
  1,2-di-(9Z,12Z-octadecadienoyl)-sn-glycerol + ATP = 1,2-di-(9Z,12Z-octadecadienoyl)-sn-glycero-3-phosphate + ADP + H(+) [RHEA:40355]
Member: diacylglycerol kinase (ATP) (EC 2.7.1.107). Genes: Dgkd_0 (AEGBEN_R12088, A0A7K6TN40), Dgkq (AEGBEN_R14229, A0A7K6TPM4), Dgkd_1 (AEGBEN_R00270, A0A7K6UK17)
  1,2-di-(9Z-octadecenoyl)-sn-glycerol + ATP = 1,2-di-(9Z-octadecenoyl)-sn-glycero-3-phosphate + ADP + H(+) [RHEA:40327]
  a 1,2-diacyl-sn-glycerol + ATP = a 1,2-diacyl-sn-glycero-3-phosphate + ADP + H(+) [RHEA:10272]
Member: diacylglycerol kinase (ATP) (EC 2.7.1.107); acylglycerol kinase (EC 2.7.1.94); ceramide kinase (EC 2.7.1.138). Genes: Agk (AEGBEN_R09305, A0A7K6UBE2)
  1,2-di-(9Z-octadecenoyl)-sn-glycerol + ATP = 1,2-di-(9Z-octadecenoyl)-sn-glycero-3-phosphate + ADP + H(+) [RHEA:40327]
  a 1,2-diacyl-sn-glycerol + ATP = a 1,2-diacyl-sn-glycero-3-phosphate + ADP + H(+) [RHEA:10272]
  a 1-acyl-sn-glycerol + ATP = a 1-acyl-sn-glycero-3-phosphate + ADP + H(+) [RHEA:33747]
  1-(5Z,8Z,11Z,14Z-eicosatetraenoyl)-sn-glycerol + ATP = 1-(5Z,8Z,11Z,14Z-eicosatetraenoyl)-sn-glycero-3-phosphate + ADP + H(+) [RHEA:43328]
  a monoacylglycerol + ATP = a monoacyl-sn-glycero-3-phosphate + ADP + H(+) [RHEA:19293]
  a 2-acylglycerol + ATP = a 2-acyl-sn-glycerol 3-phosphate + ADP + H(+) [RHEA:39847]
  an N-acylsphing-4-enine + ATP = an N-acylsphing-4-enine 1-phosphate + ADP + H(+) [RHEA:17929]
  1-hexadecanoyl-sn-glycerol + ATP = 1-hexadecanoyl-sn-glycero-3-phosphate + ADP + H(+) [RHEA:43308]
  N-(hexanoyl)sphing-4-enine + ATP = N-hexanoylsphing-4-enine 1-phosphate + ADP + H(+) [RHEA:43312]
  2-(5Z,8Z,11Z,14Z-eicosatetraenoyl)-glycerol + ATP = 2-(5Z,8Z,11Z,14Z-eicosatetraenoyl)-sn-glycero-3-phosphate + ADP + H(+) [RHEA:43316]
  1-(9Z-octadecenoyl)-sn-glycerol + ATP = 1-(9Z-octadecenoyl)-sn-glycero-3-phosphate + ADP + H(+) [RHEA:41079]
Member: diacylglycerol kinase (ATP) (EC 2.7.1.107). Genes: Dgki (AEGBEN_R11083, A0A7K6TS13)
  1,2-di-(9Z-octadecenoyl)-sn-glycerol + ATP = 1,2-di-(9Z-octadecenoyl)-sn-glycero-3-phosphate + ADP + H(+) [RHEA:40327]
  a 1,2-diacyl-sn-glycerol + ATP = a 1,2-diacyl-sn-glycero-3-phosphate + ADP + H(+) [RHEA:10272]
  1-octadecanoyl-2-(5Z,8Z,11Z,14Z-eicosatetraenoyl)-sn-glycerol + ATP = 1-octadecanoyl-2-(5Z,8Z,11Z,14Z-eicosatetraenoyl)-sn-glycero-3-phosphate + ADP + H(+) [RHEA:40323]
Member: diacylglycerol kinase (ATP) (EC 2.7.1.107). Genes: Dgkb_0 (AEGBEN_R04486, A0A7K6TY13)
  1,2-di-(9Z-octadecenoyl)-sn-glycerol + ATP = 1,2-di-(9Z-octadecenoyl)-sn-glycero-3-phosphate + ADP + H(+) [RHEA:40327]
  a 1,2-diacyl-sn-glycerol + ATP = a 1,2-diacyl-sn-glycero-3-phosphate + ADP + H(+) [RHEA:10272]
  1-octadecanoyl-2-(5Z,8Z,11Z,14Z-eicosatetraenoyl)-sn-glycerol + ATP = 1-octadecanoyl-2-(5Z,8Z,11Z,14Z-eicosatetraenoyl)-sn-glycero-3-phosphate + ADP + H(+) [RHEA:40323]
  1,2-didecanoyl-sn-glycerol + ATP = 1,2-didecanoyl-sn-glycero-3-phosphate + ADP + H(+) [RHEA:43428]
Member: diacylglycerol kinase (ATP) (EC 2.7.1.107); alkylglycerol kinase (EC 2.7.1.93). Genes: Dgkz (AEGBEN_R11734, A0A7K6TY83)
  1,2-di-(9Z-octadecenoyl)-sn-glycerol + ATP = 1,2-di-(9Z-octadecenoyl)-sn-glycero-3-phosphate + ADP + H(+) [RHEA:40327]
  a 1,2-diacyl-sn-glycerol + ATP = a 1,2-diacyl-sn-glycero-3-phosphate + ADP + H(+) [RHEA:10272]
  1-octadecanoyl-2-(5Z,8Z,11Z,14Z-eicosatetraenoyl)-sn-glycerol + ATP = 1-octadecanoyl-2-(5Z,8Z,11Z,14Z-eicosatetraenoyl)-sn-glycero-3-phosphate + ADP + H(+) [RHEA:40323]
  1,2-didecanoyl-sn-glycerol + ATP = 1,2-didecanoyl-sn-glycero-3-phosphate + ADP + H(+) [RHEA:43428]
  1-O-hexadecyl-sn-glycerol + ATP = 1-O-hexadecyl-sn-glycero-3-phosphate + ADP + H(+) [RHEA:41672]
  1-O-hexadecyl-2-acetyl-sn-glycerol + ATP = 1-O-hexadecyl-2-acetyl-sn-glycero-3-phosphate + ADP + H(+) [RHEA:41676]
  1-O-alkyl-2-acyl-sn-glycerol + ATP = 1-O-alkyl-2-acyl-sn-glycero-3-phosphate + ADP + H(+) [RHEA:44072]
  a 1-O-alkyl-sn-glycerol + ATP = a 1-O-alkyl-sn-glycero-3-phosphate + ADP + H(+) [RHEA:16937]
  1-O-hexadecyl-2-(9Z-octadecenoyl)-sn-glycerol + ATP = 1-O-hexadecyl-2-(9Z-octadecenoyl)-sn-glycero-3-phosphate + ADP + H(+) [RHEA:40407]
  1-O-hexadecyl-2-(5Z,8Z,11Z,14Z-eicosatetraenoyl)-sn-glycerol + ATP = 1-O-hexadecyl-2-(5Z,8Z,11Z,14Z-eicosatetraenoyl)-sn-glycero-3-phosphate + ADP + H(+) [RHEA:40403]
  1-hexadecanoyl-2-(9Z-octadecenoyl)-sn-glycerol + ATP = 1-hexadecanoyl-2-(9Z-octadecenoyl)-sn-glycero-3-phosphate + ADP + H(+) [RHEA:43416]
  1,2-di-(5Z,8Z,11Z,14Z)-eicosatetraenoyl-sn-glycerol + ATP = 1,2-di-(5Z,8Z,11Z,14Z)-eicosatetraenoyl-sn-glycero-3-phosphate + ADP + H(+) [RHEA:40351]
  1-eicosanoyl-2-(5Z,8Z,11Z,14Z)-eicosatetraenoyl-sn-glycerol + ATP = 1-eicosanoyl-2-(5Z,8Z,11Z,14Z)-eicosatetraenoyl-sn-glycero-3-phosphate + ADP + H(+) [RHEA:40331]
  1-hexadecanoyl-2-(5Z,8Z,11Z,14Z-eicosatetraenoyl)-sn-glycerol + ATP = 1-hexadecanoyl-2-(5Z,8Z,11Z,14Z-eicosatetraenoyl)-sn-glycero-3-phosphate + ADP + H(+) [RHEA:40335]
  1-(9Z-octadecenoyl)-2-hexadecanoyl-sn-glycerol + ATP = 1-(9Z)-octadecenoyl-2-hexadecanoyl-sn-glycero-3-phosphate + ADP + H(+) [RHEA:43420]
  1-octadecanoyl-2-(9Z-octadecenoyl)-sn-glycerol + ATP = 1-octadecanoyl-2-(9Z-octadecenoyl)-sn-glycero-3-phosphate + ADP + H(+) [RHEA:43424]
  1-octadecanoyl-2-(4Z,7Z,10Z,13Z,16Z,19Z-docosahexaenoyl)-sn-glycerol + ATP = 1-octadecanoyl-2-(4Z,7Z,10Z,13Z,16Z,19Z-docosahexaenoyl)-sn-glycero-3-phosphate + ADP + H(+) [RHEA:40359]
  1,2-ditetradecanoyl-sn-glycerol + ATP = 1,2-ditetradecanoyl-sn-glycero-3-phosphate + ADP + H(+) [RHEA:43444]

Pathway: glycerolipid metabolism (lipid metabolism) in Aegotheles bennettii.
